# Folate biosynthesis - Caldanaerobacter subterraneus subsp. tengcongensis
KEGG pathway tte00790
Organism: Caldanaerobacter subterraneus subsp. tengcongensis (Prokaryotes > Bacteria > Clostridia > Caldanaerobacter)
Genes are placed on KEGG's reference pathway by orthology. The organism may not use every step.
Class: Metabolism > Metabolism of cofactors and vitamins

PreQ1 biosynthesis, GTP => 7-Aminomethyl-7-deazaguanine (module M00988, partly present):
Step 1: GTP => Formamidopyrimidine nucleoside triphosphate. GTP + H2O <=> Formamidopyrimidine nucleoside triphosphate (R00428, EC 3.5.4.16). Catalysed by GTP cyclohydrolase IA: FolE (TTE2371).
Step 2: Formamidopyrimidine nucleoside triphosphate => 2,5-Diaminopyrimidine nucleoside triphosphate. Formamidopyrimidine nucleoside triphosphate + H2O <=> 2,5-Diaminopyrimidine nucleoside triphosphate + Formate (R05046, EC 3.5.4.16). Catalysed by GTP cyclohydrolase IA: FolE.
Step 3: 2,5-Diaminopyrimidine nucleoside triphosphate <=> 2,5-Diamino-6-(5'-triphosphoryl-3',4'-trihydroxy-2'-oxopentyl)-amino-4-oxopyrimidine (R05048, EC 3.5.4.16). Catalysed by GTP cyclohydrolase IA: FolE.
Step 4: 2,5-Diamino-6-(5'-triphosphoryl-3',4'-trihydroxy-2'-oxopentyl)-amino-4-oxopyrimidine => 7,8-Dihydroneopterin 3'-triphosphate. 7,8-Dihydroneopterin 3'-triphosphate + H2O <=> 2,5-Diamino-6-(5'-triphosphoryl-3',4'-trihydroxy-2'-oxopentyl)-amino-4-oxopyrimidine (R04639, EC 3.5.4.16). Catalysed by GTP cyclohydrolase IA: FolE.
Step 5: 7,8-Dihydroneopterin 3'-triphosphate => 6-Carboxy-5,6,7,8-tetrahydropterin. 7,8-Dihydroneopterin 3'-triphosphate + H2O <=> 6-Carboxy-5,6,7,8-tetrahydropterin + Acetaldehyde + Triphosphate (R09959, EC 4.1.2.50). Catalysed by 6-pyruvoyltetrahydropterin/6-carboxytetrahydropterin synthase: TTE2368.
Step 6: 6-Carboxy-5,6,7,8-tetrahydropterin => 7-Carboxy-7-carbaguanine. Reaction R10002. No gene is listed for this step.
Step 7: 7-Carboxy-7-carbaguanine => 7-Cyano-7-carbaguanine. Reaction R09978. No gene is listed for this step.
Step 8: 7-Cyano-7-carbaguanine => 7-Aminomethyl-7-carbaguanine. 7-Aminomethyl-7-carbaguanine + 2 NADP+ <=> 7-Cyano-7-carbaguanine + 2 NADPH + 2 H+ (R07605, EC 1.7.1.13). Catalysed by 7-cyano-7-deazaguanine reductase: TTE1563.

Further reactions:
6-(Hydroxymethyl)-7,8-dihydropterin => 6-Hydroxymethyl-7,8-dihydropterin diphosphate. ATP + 6-(Hydroxymethyl)-7,8-dihydropterin <=> AMP + 6-Hydroxymethyl-7,8-dihydropterin diphosphate (R03503, EC 2.7.6.3). Catalysed by 2-amino-4-hydroxy-6-hydroxymethyldihydropteridine diphosphokinase: FolK (TTE2369).
6-(Hydroxymethyl)-7,8-dihydropterin => Dihydropteroate. 6-(Hydroxymethyl)-7,8-dihydropterin + 4-Aminobenzoate <=> Dihydropteroate + H2O (R03066, EC 2.5.1.15). Catalysed by dihydropteroate synthase: FolP (TTE2370).
6-Hydroxymethyl-7,8-dihydropterin diphosphate => Dihydropteroate. 6-Hydroxymethyl-7,8-dihydropterin diphosphate + 4-Aminobenzoate <=> Diphosphate + Dihydropteroate (R03067, EC 2.5.1.15). Catalysed by dihydropteroate synthase: FolP.
Dihydropteroate => Dihydrofolate. ATP + Dihydropteroate + L-Glutamate <=> ADP + Orthophosphate + Dihydrofolate (R02237, EC 6.3.2.12, 6.3.2.17). Catalysed by dihydrofolate synthase / folylpolyglutamate synthase: FolC (TTE0783).
7,8-Dihydroneopterin 3'-triphosphate => 6-Pyruvoyltetrahydropterin. 7,8-Dihydroneopterin 3'-triphosphate <=> 6-Pyruvoyltetrahydropterin + Triphosphate (R04286, EC 4.2.3.12). Catalysed by 6-pyruvoyltetrahydropterin/6-carboxytetrahydropterin synthase: TTE2368.
4-(beta-D-Ribofuranosyl)aniline 5'-phosphate + 6-Hydroxymethyl-7,8-dihydropterin diphosphate => N-[(7,8-Dihydropterin-6-yl)methyl]-4-(beta-D-ribofuranosyl)aniline 5'-phosphate. 6-Hydroxymethyl-7,8-dihydropterin diphosphate + 4-(beta-D-Ribofuranosyl)aniline 5'-phosphate <=> N-[(7,8-Dihydropterin-6-yl)methyl]-4-(beta-D-ribofuranosyl)aniline 5'-phosphate + Diphosphate (R10339, EC 2.5.1.105). Catalysed by 7,8-dihydropterin-6-yl-methyl-4-(beta-D-ribofuranosyl)aminobenzene 5'-phosphate synthase: TTE1889.
Tetrahydrofolate <=> THF-L-glutamate. ATP + Tetrahydrofolate + L-Glutamate <=> ADP + Orthophosphate + THF-L-glutamate (R00942, EC 6.3.2.17). Catalysed by dihydrofolate synthase / folylpolyglutamate synthase: FolC.
THF-polyglutamate <=> THF-polyglutamate. ATP + THF-polyglutamate(n) + L-Glutamate <=> ADP + Orthophosphate + THF-polyglutamate(n+1) (R04241, EC 6.3.2.17). Catalysed by dihydrofolate synthase / folylpolyglutamate synthase: FolC.
